L-valine degradation in Roseovarius aestuarii

Class: Amino-acid degradation. Proteins placed by automatic annotation (unreviewed entries).

Member: 3-hydroxyisobutyrate dehydrogenase (EC 1.1.1.31). Genes: mmsB (ROA7745_00740, A0A1X7BMT3)
  3-hydroxy-2-methylpropanoate + NAD(+) = 2-methyl-3-oxopropanoate + NADH + H(+) [RHEA:17681]
